Transport, Outer Membrane Porin in Microtetraspora glauca NRRL B 3735
Subsystem of EMBL GEMs Microtetraspora glauca NRRL B 3735, a genome-scale metabolic model of Microtetraspora glauca NRRL B 3735. It holds 93 reactions and 2 genes.
The model file names no subsystems; reactions are grouped by the subsystem or pathway that their identifiers have in BiGG, VMH, KEGG or MetaCyc, so a group may be only a fragment of its pathway.

1. 23cAMP transport via diffusion (extracellular to periplasm) (23CAMPtex)
   2',3'-Cyclic AMP [extracellular space] <-> 2',3'-Cyclic AMP [periplasm]

2. 23cCMP transport via diffusion (extracellular to periplasm) (23CCMPtex)
   2',3'-Cyclic CMP [extracellular space] <-> 2',3'-Cyclic CMP [periplasm]

3. 23cGMP transport via diffusion (extracellular to periplasm) (23CGMPtex)
   2',3'-Cyclic GMP [extracellular space] <-> 2',3'-Cyclic GMP [periplasm]

4. 23cUMP transport via diffusion (extracellular to periplasm) (23CUMPtex)
   2',3'-Cyclic UMP [extracellular space] <-> 2',3'-Cyclic UMP [periplasm]

5. 3 hydroxyphenylacetic acid transport via diffusion extracellular to periplasm (3hoxpactex)
   3 Hydroxyphenylacetic acid [extracellular space] <-> 3 Hydroxyphenylacetic acid [periplasm]
   Genes: WP_030498757.1

6. Acetate transport via diffusion (extracellular to periplasm) (ACtex)
   Acetate [extracellular space] <-> Acetate [periplasm]
   Genes: WP_030498164.1

7. Adenine transport via diffusion (extracellular to periplasm) (ADEtex)
   Adenine [extracellular space] <-> Adenine [periplasm]

8. Alpha-ketoglutarate transport via diffusion (extracellular to periplasm) (AKGtex)
   2-Oxoglutarate [extracellular space] <-> 2-Oxoglutarate [periplasm]

9. L-alanine transport via diffusion (extracellular to periplasm) (ALAtex)
   L-Alanine [extracellular space] <-> L-Alanine [periplasm]

10. Allantoin transport via diffusion (extracellular to periplasm) (ALLTNtex)
   Allantoin [extracellular space] <-> Allantoin [periplasm]

11. AMP transport via diffusion (extracellular to periplasm) (AMPtex)
   AMP [extracellular space] <-> AMP [periplasm]

12. GlcNAc-anhMurNAc transport via diffusion (extracellular to periplasm) (ANHGMtex)
   N-Acetyl-D-glucosamine(anhydrous)N-Acetylmuramic acid [extracellular space] <-> N-Acetyl-D-glucosamine(anhydrous)N-Acetylmuramic acid [periplasm]

13. L-ascorbate transport via diffusion (extracellular to periplasm) (ASCBtex)
   L-Ascorbate [extracellular space] <-> L-Ascorbate [periplasm]

14. Arsenite transport via diffusion (extracellular to periplasm) (ASO3tex)
   Arsenite [extracellular space] <-> Arsenite [periplasm]

15. L-aspartate transport via diffusion (extracellular to periplasm) (ASPtex)
   L-Aspartate [extracellular space] <-> L-Aspartate [periplasm]

16. Beta-alanine transport via diffusion (extracellular to periplasm) (BALAtex)
   Beta-Alanine [extracellular space] <-> Beta-Alanine [periplasm]

17. Butanesulfonate transport via diffusion (extracellular to periplasm) (BUTSO3tex)
   Butanesulfonate [extracellular space] <-> Butanesulfonate [periplasm]
   Genes: WP_030498164.1

18. Butyrate transport via diffusion (extracellular to periplasm) (BUTtex)
   Butyrate (n-C4:0) [extracellular space] <-> Butyrate (n-C4:0) [periplasm]
   Genes: WP_030498164.1

19. Calcium (Ca+2) transport via diffusion (extracellular to periplasm) (CA2tex), EC 3.6.3.8
   Calcium [extracellular space] <-> Calcium [periplasm]
   Genes: WP_030498164.1

20. Cadmium (Cd+2) transport via diffusion (extracellular to periplasm) (CD2tex)
   Cadmium [extracellular space] <-> Cadmium [periplasm]
   Genes: WP_030498164.1

21. Chitobiose transport via diffusion (extracellular to periplasm) (CHTBStex)
   N,N'-diacetylchitobiose [extracellular space] <-> N,N'-diacetylchitobiose [periplasm]

22. Citrate transport via diffusion (extracellular to periplasm) (CITtex)
   Citrate [extracellular space] <-> Citrate [periplasm]

23. Cellobiose transport transport via diffusion extracellular to periplasm (CLBtex)
   Cellobiose [extracellular space] <-> Cellobiose [periplasm]
   Genes: WP_030498757.1

24. Cellobiose transport via permease (CLBtpp)
   Cellobiose [periplasm] -> Cellobiose [cytosol]

25. Chloride (Cl-1) transport via diffusion (extracellular to periplasm) (CLtex)
   Chloride [extracellular space] <-> Chloride [periplasm]
   Genes: WP_030498164.1

26. CMP transport via diffusion (extracellular to periplasm) (CMPtex)
   CMP [extracellular space] <-> CMP [periplasm]

27. CO2 transport via diffusion (extracellular to periplasm) (CO2tex)
   CO2 [extracellular space] <-> CO2 [periplasm]
   Genes: WP_030498164.1

28. Cobalt (Co+2) transport via diffusion (extracellular to periplasm) (COBALT2tex)
   Co2+ [extracellular space] <-> Co2+ [periplasm]
   Genes: WP_030498164.1

29. Copper (Cu+2) transport via diffusion (extracellular to periplasm) (CU2tex)
   Cu2+ [extracellular space] <-> Cu2+ [periplasm]
   Genes: WP_030498164.1

30. DAMP transport via diffusion (extracellular to periplasm) (DAMPtex)
   DAMP [extracellular space] <-> DAMP [periplasm]

31. D-arabinose transport via diffusion (extracellular to periplasm) (DARBtex)
   D Arabinose [extracellular space] <-> D Arabinose [periplasm]
   Genes: WP_030498757.1

32. Decanoate transport via diffusion (extracellular to periplasm) (DCAtex)
   Decanoate (n-C10:0) [extracellular space] <-> Decanoate (n-C10:0) [periplasm]

33. DCMP transport via diffusion (extracellular to periplasm) (DCMPtex)
   DCMP [extracellular space] <-> DCMP [periplasm]

34. DGMP transport via diffusion (extracellular to periplasm) (DGMPtex)
   DGMP [extracellular space] <-> DGMP [periplasm]

35. D-serine transport via diffusion (extracellular to periplasm) (DSERtex)
   D-Serine [extracellular space] <-> D-Serine [periplasm]

36. DTMP transport via diffusion (extracellular to periplasm) (DTMPtex)
   DTMP [extracellular space] <-> DTMP [periplasm]

37. Ethanesulfonate transport via diffusion (extracellular to periplasm) (ETHSO3tex)
   Ethanesulfonate [extracellular space] <-> Ethanesulfonate [periplasm]
   Genes: WP_030498164.1

38. Ethanol transport via diffusion (extracellular to periplasm) (ETOHtex)
   Ethanol [extracellular space] <-> Ethanol [periplasm]
   Genes: WP_030498164.1

39. Iron (II) transport via diffusion (extracellular to periplasm) (FE2tex)
   Fe2+ [extracellular space] <-> Fe2+ [periplasm]
   Genes: WP_030498164.1

40. Iron (III) transport via diffusion (extracellular to periplasm) (FE3tex)
   Fe3+ [extracellular space] <-> Fe3+ [periplasm]
   Genes: WP_030498164.1

41. Formate transport via diffusion (extracellular to periplasm) (FORtex)
   Formate [extracellular space] <-> Formate [periplasm]
   Genes: WP_030498164.1

42. Glycero-3-phosphoethanolamine transport via diffusion (extracellular to periplasm) (G3PEtex)
   Sn-Glycero-3-phosphoethanolamine [extracellular space] <-> Sn-Glycero-3-phosphoethanolamine [periplasm]

43. D-galacturonate transport via diffusion (extracellular to periplasm) (GALURtex)
   D-Galacturonate [extracellular space] <-> D-Galacturonate [periplasm]
   Genes: WP_030498164.1

44. Glucose transport via diffusion (extracellular to periplasm) (GLCtex)
   D-Glucose [extracellular space] <-> D-Glucose [periplasm]

45. D-glucuronat transport via diffusion (extracellular to periplasm) (GLCURtex)
   D-Glucuronate [extracellular space] <-> D-Glucuronate [periplasm]
   Genes: WP_030498164.1

46. Glycerol transport via diffusion (extracellular to periplasm) (GLYCtex)
   Glycerol [extracellular space] <-> Glycerol [periplasm]
   Genes: WP_030498164.1

47. Glycine transport via diffusion (extracellular to periplasm) (GLYtex)
   Glycine [extracellular space] <-> Glycine [periplasm]

48. GMP transport via diffusion (extracellular to periplasm) (GMPtex)
   GMP [extracellular space] <-> GMP [periplasm]

49. Guanosine transport via diffusion (extracellular to periplasm) (GSNtex)
   Guanosine [extracellular space] <-> Guanosine [periplasm]

50. Glutathione transport via diffusion (extracellular to periplasm) (GTHRDtex)
   Reduced glutathione [extracellular space] <-> Reduced glutathione [periplasm]

51. H2O transport via diffusion (extracellular to periplasm) (H2Otex)
   H2O [extracellular space] <-> H2O [periplasm]
   Genes: WP_030498164.1 (can also be spontaneous)

52. Hydrogen transport via diffusion (extracellular to periplasm) (H2tex)
   H2 [extracellular space] <-> H2 [periplasm]
   Genes: WP_030498164.1

53. Proton transport via diffusion (extracellular to periplasm) (Htex)
   H+ [extracellular space] <-> H+ [periplasm]
   Genes: WP_030498164.1

54. Hypoxanthine transport via diffusion (extracellular to periplasm) (HYXNtex)
   Hypoxanthine [extracellular space] <-> Hypoxanthine [periplasm]
   Genes: WP_030498164.1

55. L-isoleucine transport via diffusion (extracellular to periplasm) (ILEtex)
   L-Isoleucine [extracellular space] <-> L-Isoleucine [periplasm]
   Genes: WP_030498164.1

56. IMP transport via diffusion (extracellular to periplasm) (IMPtex)
   IMP [extracellular space] <-> IMP [periplasm]

57. Isethionate transport via diffusion (extracellular to periplasm) (ISETACtex)
   Isethionic acid [extracellular space] <-> Isethionic acid [periplasm]
   Genes: WP_030498164.1

58. Potassium transport via diffusion (extracellular to periplasm) (Ktex)
   Potassium [extracellular space] <-> Potassium [periplasm]
   Genes: WP_030498164.1

59. L-leucine transport via diffusion (extracellular to periplasm) (LEUtex)
   L-Leucine [extracellular space] <-> L-Leucine [periplasm]
   Genes: WP_030498164.1

60. L-lysine transport via diffusion (extracellular to periplasm) (LYStex)
   L-Lysine [extracellular space] <-> L-Lysine [periplasm]
   Genes: WP_030498164.1

61. Melibiose transport via diffusion (extracellular to periplasm) (MELIBtex)
   Melibiose [extracellular space] <-> Melibiose [periplasm]

62. Methanol transport via diffusion (extracellular to periplasm) (MEOHtex)
   Methanol [extracellular space] <-> Methanol [periplasm]
   Genes: WP_030498164.1

63. Magnesium (Mg+2) transport via diffusion (extracellular to periplasm) (MG2tex)
   Magnesium [extracellular space] <-> Magnesium [periplasm]
   Genes: WP_030498164.1

64. Manganese (Mn+2) transport via diffusion (extracellular to periplasm) (MNtex)
   Mn2+ [extracellular space] <-> Mn2+ [periplasm]
   Genes: WP_030498164.1

65. Methanesulfonate transport via diffusion (extracellular to periplasm) (MSO3tex)
   Methanesulfonate [extracellular space] <-> Methanesulfonate [periplasm]
   Genes: WP_030498164.1

66. Sodium transport via diffusion (extracellular to periplasm) (NAtex)
   Sodium [extracellular space] <-> Sodium [periplasm]
   Genes: WP_030498164.1

67. Ammonia transport via diffusion (extracellular to periplasm) (NH4tex)
   Ammonium [extracellular space] <-> Ammonium [periplasm]
   Genes: WP_030498164.1 (can also be spontaneous)

68. Nickel transport via diffusion (extracellular to periplasm) (NI2tex)
   Nickel [extracellular space] <-> Nickel [periplasm]
   Genes: WP_030498164.1

69. Nitrite transport via diffusion (extracellular to periplasm) (NO2tex)
   Nitrite [extracellular space] <-> Nitrite [periplasm]
   Genes: WP_030498164.1

70. Nitrate transport via diffusion (extracellular to periplasm) (NO3tex)
   Nitrate [extracellular space] <-> Nitrate [periplasm]
   Genes: WP_030498164.1

71. Octanoate transport via diffusion (extracellular to periplasm) (OCTAtex)
   Octanoate (n-C8:0) [extracellular space] <-> Octanoate (n-C8:0) [periplasm]

72. L-phenylalanine transport via diffusion (extracellular to periplasm) (PHEtex)
   L-Phenylalanine [extracellular space] <-> L-Phenylalanine [periplasm]

73. Phosphate transport via diffusion (extracellular to periplasm) (PItex)
   Phosphate [extracellular space] <-> Phosphate [periplasm]
   Genes: WP_030498164.1

74. Propionate transport via diffusion (PPAtex)
   Propionate (n-C3:0) [extracellular space] <-> Propionate (n-C3:0) [periplasm]
   Genes: WP_030498164.1

75. L-Prolinylglycine transport via diffusion (extracellular to periplasm) (PROGLYtex)
   L-Prolinylglycine [extracellular space] <-> L-Prolinylglycine [periplasm]

76. Putrescine transport via diffusion (extracellular to periplasm) (PTRCtex)
   Putrescine [extracellular space] <-> Putrescine [periplasm]

77. Pyruvate transport via diffusion (extracellular to periplasm) (PYRtex)
   Pyruvate [extracellular space] <-> Pyruvate [periplasm]
   Genes: WP_030498164.1

78. Raffinose transport transport via diffusion extracellular to periplasm (RAFFtex)
   Raffinose [extracellular space] <-> Raffinose [periplasm]
   Genes: WP_030498757.1

79. Ribose transport via diffusion (extracellular to periplasm) (RIBtex)
   D-Ribose [extracellular space] <-> D-Ribose [periplasm]

80. Salicin transport transport via diffusion extracellular to periplasm (SALCNtex)
   Salicin [extracellular space] <-> Salicin [periplasm]
   Genes: WP_030498757.1

81. Shikimate transport via diffusion (extracellular to periplasm) (SKMtex)
   Shikimate [extracellular space] <-> Shikimate [periplasm]

82. Sulfate transport via diffusion (extracellular to periplasm) (SO4tex)
   Sulfate [extracellular space] <-> Sulfate [periplasm]
   Genes: WP_030498164.1

83. Sulfoaceate transport via diffusion (extracellular to periplasm) (SULFACtex)
   Sulfoacetate [extracellular space] <-> Sulfoacetate [periplasm]
   Genes: WP_030498164.1

84. D-tartrate transport via diffusion (extracellular to periplasm) (TARTRDtex)
   D-tartrate [extracellular space] <-> D-tartrate [periplasm]

85. Taurine transport via diffusion (extracellular to periplasm) (TAURtex)
   Taurine [extracellular space] <-> Taurine [periplasm]
   Genes: WP_030498164.1

86. L-tryptophan transport via diffusion (extracellular to periplasm) (TRPtex)
   L-Tryptophan [extracellular space] <-> L-Tryptophan [periplasm]

87. UMP transport via diffusion (extracellular to periplasm) (UMPtex)
   UMP [extracellular space] <-> UMP [periplasm]

88. Uracil transport via diffusion (extracellular to periplasm) (URAtex)
   Uracil [extracellular space] <-> Uracil [periplasm]

89. Urea transport via diffusion (extracellular to periplasm) (UREAtex)
   Urea [extracellular space] <-> Urea [periplasm]

90. L-valine transport via diffusion (extracellular to periplasm) (VALtex)
   L-Valine [extracellular space] <-> L-Valine [periplasm]
   Genes: WP_030498164.1

91. XMP transport via diffusion (extracellular to periplasm) (XMPtex)
   Xanthosine 5'-phosphate [extracellular space] <-> Xanthosine 5'-phosphate [periplasm]

92. Xanthosine transport via diffusion (extracellular to periplasm) (XTSNtex)
   Xanthosine [extracellular space] <-> Xanthosine [periplasm]

93. Zinc (Zn+2) transport via diffusion (extracellular to periplasm) (Zn2tex)
   Zinc [extracellular space] <-> Zinc [periplasm]
   Genes: WP_030498164.1